Organism: Haloarcula limicola. Proteins placed by automatic annotation (unreviewed entries).

Other members. Genes: KTS45_13535 (A0A8J7Y709), KTS45_02840 (A0A8J8C242)

Pathway: protein glycosylation (protein modification) in Haloarcula limicola.
